Tetrahydrofolate interconversion in Flavobacterium hydrocarbonoxydans

Class: One-carbon metabolism. Proteins placed by automatic annotation (unreviewed entries).

Member: glycine hydroxymethyltransferase (EC 2.1.2.1). Genes: glyA (GON26_07330, A0A6I4NR42)
  (6R)-5,10-methylene-5,6,7,8-tetrahydrofolate + glycine + H2O = (6S)-5,6,7,8-tetrahydrofolate + L-serine [RHEA:15481]
Member: methylenetetrahydrofolate reductase (NADH) (EC 1.5.1.54); methylenetetrahydrofolate reductase [NAD(P)H] (EC 1.5.1.20). Genes: metF (GON26_20365, A0A6I4NW76)
  (6S)-5-methyl-5,6,7,8-tetrahydrofolate + NAD(+) = (6R)-5,10-methylene-5,6,7,8-tetrahydrofolate + NADH + H(+) [RHEA:19821]
Member: methylenetetrahydrofolate dehydrogenase (NADP(+)) (EC 1.5.1.5); methenyltetrahydrofolate cyclohydrolase (EC 3.5.4.9). Genes: folD (GON26_09405, A0A6I4NSD9)
  (6R)-5,10-methylene-5,6,7,8-tetrahydrofolate + NADP(+) = (6R)-5,10-methenyltetrahydrofolate + NADPH [RHEA:22812]
  (6R)-5,10-methenyltetrahydrofolate + H2O = (6R)-10-formyltetrahydrofolate + H(+) [RHEA:23700]
